MapMan bin: Solute transport > carrier-mediated transport > APC superfamily > NCS-2 family > purine transporter (AZG)
Species: Durio zibethinus
Database: MapMan bin assignment (PLAZA 5.0)
Identifier: 24.2.3.3.1
Parent bin: Solute transport > carrier-mediated transport > APC superfamily > NCS-2 family

Genes assigned to this bin (4):
Duzib114G0763, Duzib128G1349, Duzib205G0945, Duzib212G1047
